Riboflavin biosynthesis in Natronoglycomyces albus

Class: Cofactor biosynthesis. Proteins placed by automatic annotation (unreviewed entries).

Sub-pathway: 2-hydroxy-3-oxobutyl phosphate from D-ribulose 5-phosphate
Step 1 of 1: 3,4-dihydroxy-2-butanone-4-phosphate synthase (EC 4.1.99.12); GTP cyclohydrolase II (EC 3.5.4.25). Genes: ribBA (JQS30_06970, A0A895XUG7)
  D-ribulose 5-phosphate = (2S)-2-hydroxy-3-oxobutyl phosphate + formate + H(+) [RHEA:18457]
  GTP + 4 H2O = 2,5-diamino-6-hydroxy-4-(5-phosphoribosylamino)-pyrimidine + formate + 2 phosphate + 3 H(+) [RHEA:23704]

Sub-pathway: riboflavin from 2-hydroxy-3-oxobutyl phosphate and 5-amino-6-(D-ribitylamino)uracil
Step 1 of 2: 6,7-dimethyl-8-ribityllumazine synthase (EC 2.5.1.78). Genes: ribH (JQS30_06975, A0A895XWN2)
  (2S)-2-hydroxy-3-oxobutyl phosphate + 5-amino-6-(D-ribitylamino)uracil = 6,7-dimethyl-8-(1-D-ribityl)lumazine + phosphate + 2 H2O + H(+) [RHEA:26152]
